UMP biosynthesis via salvage pathway in Acinetobacter bereziniae LMG 1003 = CIP 70.12

Class: Pyrimidine metabolism. Proteins placed by automatic annotation (unreviewed entries).

Sub-pathway: UMP from uracil
Step 1 of 1: uracil phosphoribosyltransferase (EC 2.4.2.9). Genes: upp (F938_01673, N9EXA2)
  UMP + diphosphate = 5-phospho-alpha-D-ribose 1-diphosphate + uracil [RHEA:13017]
